# Cyanoamino acid metabolism - Desulfurococcus mucosus
KEGG pathway dmu00460
Organism: Desulfurococcus mucosus (Prokaryotes > Archaea > Thermoproteota > Desulfurococcus)
Derived from the reference map by orthology, which does not show that the pathway is active here.
Only part of this genome's gene assignments is listed here.
Class: Metabolism > Metabolism of other amino acids

Reactions:
  L-Asparagine => L-Aspartate. L-Asparagine + H2O <=> L-Aspartate + Ammonia (R00485, EC 3.5.1.1). Catalysed by L-asparaginase / beta-aspartyl-peptidase: Desmu_0593.
  3-Cyano-L-alanine => gamma-Glutamyl-beta-cyanoalanine. 3-Cyano-L-alanine + L-Glutamate <=> gamma-Glutamyl-beta-cyanoalanine + H2O (R03970, EC 2.3.2.2). Catalysed by gamma-glutamyltranspeptidase / glutathione hydrolase: Desmu_0982.
  3-Aminopropiononitrile => gamma-Glutamyl-beta-aminopropiononitrile. 3-Aminopropiononitrile + L-Glutamate <=> gamma-Glutamyl-beta-aminopropiononitrile + H2O (R03971, EC 2.3.2.2). Catalysed by gamma-glutamyltranspeptidase / glutathione hydrolase: Desmu_0982.
  Glycine <=> L-Serine. 5,10-Methylenetetrahydrofolate + Glycine + H2O <=> Tetrahydrofolate + L-Serine (R00945, EC 2.1.2.1). Catalysed by glycine hydroxymethyltransferase: Desmu_0681.
